3,4-dihydroxybenzoate biosynthesis in Paracoccus aestuarii

Class: Aromatic compound metabolism. Proteins placed by automatic annotation (unreviewed entries).

Sub-pathway: 3,4-dihydroxybenzoate from 3-dehydroquinate
Step 2 of 2: 3-dehydroshikimate dehydratase (EC 4.2.1.118). Genes: D3P06_15240 (A0A418ZS04)
  3-dehydroshikimate = 3,4-dihydroxybenzoate + H2O [RHEA:24848]
